Cysteine biosynthesis in Starkeya novella DSM 506

Genome GCF_000092925.1 (Alphaproteobacteria); 7 of 8 orthologous groups present.

- CysN, Sulfate adenylyltransferase large subunit (COG2895; EC 2.7.7.4): SNOV_RS16295 (WP_081441041.1, 638 aa)
  sulfate + ATP + H(+) = adenosine 5'-phosphosulfate + diphosphate
- CysC, Adenylylsulfate kinase (COG0529; EC 2.7.1.25): SNOV_RS16295 (WP_081441041.1, 638 aa)
  adenosine 5'-phosphosulfate + ATP = 3'-phosphoadenylyl sulfate + ADP + H(+)
- CysH, Phosphoadenylyl sulfate (PAPS) reductase (COG0175; EC 1.8.4.8): SNOV_RS16300 (WP_013168055.1, 268 aa), SNOV_RS16320 (WP_013168059.1, 248 aa)
  [thioredoxin]-disulfide + sulfite + adenosine 3',5'-bisphosphate + 2 H(+) = [thioredoxin]-dithiol + 3'-phosphoadenylyl sulfate
- CysJ, Sulfite reductase alpha subunit (flavoprotein) (COG0369; EC 1.8.1.2): SNOV_RS02055 (WP_013165243.1, 526 aa), SNOV_RS05845 (WP_013165991.1, 735 aa)
  hydrogen sulfide + 3 NADP(+) + 3 H2O = sulfite + 3 NADPH + 4 H(+)
- CysI, Sulfite reductase beta subunit (hemoprotein) (COG0155; EC 1.8.1.2): SNOV_RS02050 (WP_013165242.1, 597 aa), SNOV_RS12835 (WP_013167369.1, 433 aa), SNOV_RS16310 (WP_013168057.1, 551 aa)
  hydrogen sulfide + 3 NADP(+) + 3 H2O = sulfite + 3 NADPH + 4 H(+)
- CysE, Serine acetyltransferase (COG1045; EC 2.3.1.30): SNOV_RS10125 (WP_013166827.1, 283 aa)
  L-serine + acetyl-CoA = O-acetyl-L-serine + CoA
- CysK, Cysteine synthase (COG0031; EC 2.5.1.47): SNOV_RS01515 (WP_013165138.1, 325 aa), SNOV_RS06995 (WP_013166218.1, 343 aa), SNOV_RS10015 (WP_013166805.1, 361 aa), SNOV_RS13080 (WP_013167421.1, 371 aa), SNOV_RS14355 (WP_013167676.1, 372 aa), SNOV_RS21050 (WP_013168997.1, 496 aa)
  O-acetyl-L-serine + hydrogen sulfide = L-cysteine + acetate
Not found in this genome: MET3 (COG2046)
